Protein homeostasis > autophagy > phagophore expansion > ATG8-binding cargo receptor activities > cargo receptor protein (ATI1/2)
Erigeron canadensis, MapMan bin assignment (PLAZA 5.0)

Identifier: 19.3.3.1.1
Parent bin: Protein homeostasis > autophagy > phagophore expansion > ATG8-binding cargo receptor activities

Genes assigned to this bin (1):
- ECA236G3632
